Riboflavin biosynthesis in Streptoalloteichus hindustanus

Class: Cofactor biosynthesis. Proteins placed by automatic annotation (unreviewed entries).

Sub-pathway: 2-hydroxy-3-oxobutyl phosphate from D-ribulose 5-phosphate
Step 1 of 1: 3,4-dihydroxy-2-butanone-4-phosphate synthase (EC 4.1.99.12); GTP cyclohydrolase II (EC 3.5.4.25). Genes: ribBA (SAMN05444320_102169, A0A1M4XYH2)
  D-ribulose 5-phosphate = (2S)-2-hydroxy-3-oxobutyl phosphate + formate + H(+) [RHEA:18457]
  GTP + 4 H2O = 2,5-diamino-6-hydroxy-4-(5-phosphoribosylamino)-pyrimidine + formate + 2 phosphate + 3 H(+) [RHEA:23704]

Sub-pathway: 5-amino-6-(D-ribitylamino)uracil from GTP
Step 2 of 4: diaminohydroxyphosphoribosylaminopyrimidine deaminase (EC 3.5.4.26); 5-amino-6-(5-phosphoribosylamino)uracil reductase (EC 1.1.1.193). Genes: SAMN05444320_102167 (A0A1M4XYT1)
  2,5-diamino-6-hydroxy-4-(5-phosphoribosylamino)-pyrimidine + H2O + H(+) = 5-amino-6-(5-phospho-D-ribosylamino)uracil + NH4(+) [RHEA:21868]
  5-amino-6-(5-phospho-D-ribitylamino)uracil + NADP(+) = 5-amino-6-(5-phospho-D-ribosylamino)uracil + NADPH + H(+) [RHEA:17845]

Sub-pathway: riboflavin from 2-hydroxy-3-oxobutyl phosphate and 5-amino-6-(D-ribitylamino)uracil
Step 1 of 2: 6,7-dimethyl-8-ribityllumazine synthase (EC 2.5.1.78). Genes: ribH (SAMN05444320_102170, A0A1M4XYK2)
  (2S)-2-hydroxy-3-oxobutyl phosphate + 5-amino-6-(D-ribitylamino)uracil = 6,7-dimethyl-8-(1-D-ribityl)lumazine + phosphate + 2 H2O + H(+) [RHEA:26152]
